ecModel_batch_improved (Yeast-Species-GEMs, ec_Kluyveromyces_marxianus_GEM): Reactions with no subsystem (part 1 of 18)
Organism: Kluyveromyces marxianus
3448 reactions and 616 genes.

reaction | equation | compartment | EC | gene rule | PMID
4-aminobenzoate synthase | 4-amino-4-deoxychorismate => 4-aminobenzoate + H+ + pyruvate | cytoplasm | 4.1.3.38 | W0T4W9_KLUMD | -
4-aminobenzoate transport | 4-aminobenzoate [cytoplasm] => 4-aminobenzoate [extracellular] | several | - | - | -
4-aminobenzoate transport (reversible) | 4-aminobenzoate [extracellular] => 4-aminobenzoate [cytoplasm] | several | - | - | -
4-aminobenzoate transport | 4-aminobenzoate [cytoplasm] => 4-aminobenzoate [mitochondrion] | several | - | - | -
4-aminobenzoate transport (reversible) | 4-aminobenzoate [mitochondrion] => 4-aminobenzoate [cytoplasm] | several | - | - | -
pyruvate transport | H+ [cytoplasm] + pyruvate [cytoplasm] => H+ [mitochondrion] + pyruvate [mitochondrion] | several | - | W0TFR0_KLUMD and W0T3I9_KLUMD | -
D-lactate/pyruvate antiport | (R)-lactate [cytoplasm] + pyruvate [mitochondrion] => (R)-lactate [mitochondrion] + pyruvate [cytoplasm] | several | - | - | -
D-lactate/pyruvate antiport (reversible) | (R)-lactate [mitochondrion] + pyruvate [cytoplasm] => (R)-lactate [cytoplasm] + pyruvate [mitochondrion] | several | - | - | -
D-lactate transport | (R)-lactate [cytoplasm] + H+ [cytoplasm] => (R)-lactate [mitochondrion] + H+ [mitochondrion] | several | - | - | -
(R)-lactate hydro-lyase | (R)-lactate + H+ => H2O + methylglyoxal | cytoplasm | 4.2.1.130 | W0TG62_KLUMD | -
(R)-lactate hydro-lyase (reversible) | H2O + methylglyoxal => (R)-lactate + H+ | cytoplasm | 4.2.1.130 | W0TG62_KLUMD | -
D-lactate transport (reversible) | (R)-lactate [cytoplasm] + H+ [cytoplasm] => (R)-lactate [extracellular] + H+ [extracellular] | several | - | W0TGY6_KLUMD or W0T7C2_KLUMD | -
D-lactate transport | (R)-lactate [extracellular] + H+ [extracellular] => (R)-lactate [cytoplasm] + H+ [cytoplasm] | several | - | W0TGY6_KLUMD or W0T7C2_KLUMD | -
pyruvate:pyruvate acetaldehydetransferase (decarboxylating); (S)-2-acetolactate pyruvate-lyase (carboxylating) | H+ + 2 pyruvate => CO2 + (2S)-2-acetolactate | cytoplasm | 2.2.1.6 | - | -
(R)-2,3-dihydroxy-3-methylbutanoate:NADP+ oxidoreductase (isomerizing) (reversible) | H+ + NADPH + (2S)-2-acetolactate => NADP(+) + (R)-2,3-dihydroxy-3-methylbutanoate | cytoplasm | 1.1.1.383, 1.1.1.86 | - | -
D-arabinose 1-dehydrogenase (NADP) | D-arabinose + NADP(+) => D-arabinono-1,4-lactone + H+ + NADPH | cytoplasm | 1.1.1.117 | W0T8D0_KLUMD | -
D-arabinono-1,4-lactone oxidase | D-arabinono-1,4-lactone + oxygen => dehydro-D-arabinono-1,4-lactone + hydrogen peroxide | cytoplasm | 1.1.3.37 | W0TIY0_KLUMD | -
D-arabinono-1,4-lactone oxidase (reversible) | dehydro-D-arabinono-1,4-lactone + hydrogen peroxide => D-arabinono-1,4-lactone + oxygen | cytoplasm | 1.1.3.37 | W0TIY0_KLUMD | -
NADP(+) transport | NADP(+) [cytoplasm] => NADP(+) [endoplasmic reticulum] | several | - | - | -
NADP(+) transport (reversible) | NADP(+) [endoplasmic reticulum] => NADP(+) [cytoplasm] | several | - | - | -
NADP(+) transport, cytoplasm-ER membrane | NADP(+) [cytoplasm] => NADP(+) [endoplasmic reticulum membrane] | several | - | - | -
NADP(+) transport, cytoplasm-ER membrane (reversible) | NADP(+) [endoplasmic reticulum membrane] => NADP(+) [cytoplasm] | several | - | - | -
NADP(+) transport, cytoplasm-lipid particle | NADP(+) [cytoplasm] => NADP(+) [lipid particle] | several | - | - | -
NADP(+) transport, cytoplasm-lipid particle (reversible) | NADP(+) [lipid particle] => NADP(+) [cytoplasm] | several | - | - | -
Benzil reductase ((S)-benzoin forming) IRC24 (EC 1.1.1.320) (Increased recombination centers protein 24) | NADP(+) + (S)-benzoin => H+ + NADPH + benzil | cytoplasm | 1.1.1.320 | W0TBK2_KLUMD | -
Benzil reductase ((S)-benzoin forming) IRC24 (EC 1.1.1.320) (Increased recombination centers protein 24) (reversible) | H+ + NADPH + benzil => NADP(+) + (S)-benzoin | cytoplasm | 1.1.1.320 | W0TBK2_KLUMD | -
4-Aminobutyraldehyde:NAD+ oxidoreductase | 4-aminobutanal + H2O + NADP(+) => gamma-aminobutyrate + 2 H+ + NADPH | cytoplasm | 1.2.1.3 | W0T710_KLUMD | -
4-aminobutyrate transport | gamma-aminobutyrate [cytoplasm] => gamma-aminobutyrate [mitochondrion] | several | - | - | -
4-aminobutyrate transport (reversible) | gamma-aminobutyrate [mitochondrion] => gamma-aminobutyrate [cytoplasm] | several | - | - | -
4-aminobutanoate:pyruvate aminotransferase | gamma-aminobutyrate + pyruvate => L-alanine + succinic semialdehyde | cytoplasm | 2.6.1.96 | W0T6C2_KLUMD or W0T7E3_KLUMD | -
8-amino-7-oxononanoate synthase | L-alanine + pimeloyl-CoA => 8-amino-7-oxononanoate + CO2 + CoA + 4 H+ | cytoplasm | - | - | -
8-Amino-7-oxononanoate transport (reversible) | 8-amino-7-oxononanoate [cytoplasm] + H+ [cytoplasm] => 8-amino-7-oxononanoate [extracellular] + H+ [extracellular] | several | - | Kluyveromyces_marxianus@Seq_2157 or W0TES8_KLUMD or Kluyveromyces_marxianus@Seq_3093 or Kluyveromyces_marxianus@Seq_3290 or W0TES8_KLUMD or W0TES8_KLUMD or Kluyveromyces_marxianus@Seq_925 | -
8-Amino-7-oxononanoate transport | 8-amino-7-oxononanoate [extracellular] + H+ [extracellular] => 8-amino-7-oxononanoate [cytoplasm] + H+ [cytoplasm] | several | - | Kluyveromyces_marxianus@Seq_2157 or W0TES8_KLUMD or Kluyveromyces_marxianus@Seq_3093 or Kluyveromyces_marxianus@Seq_3290 or W0TES8_KLUMD or W0TES8_KLUMD or Kluyveromyces_marxianus@Seq_925 | -
L-Alanine:2-oxoglutarate aminotransferase | 2-oxoglutarate + L-alanine => L-glutamate + pyruvate | cytoplasm | 2.6.1.2 | W0TAU8_KLUMD | -
aspartate-glutamate transporter | L-aspartate [mitochondrion] + L-glutamate [cytoplasm] => L-aspartate [cytoplasm] + L-glutamate [mitochondrion] | several | - | W0TFW2_KLUMD | -
aspartate-glutamate transporter | L-aspartate [cytoplasm] + L-glutamate [peroxisome] => L-aspartate [peroxisome] + L-glutamate [cytoplasm] | several | - | - | -
aspartate-glutamate transporter (reversible) | L-aspartate [peroxisome] + L-glutamate [cytoplasm] => L-aspartate [cytoplasm] + L-glutamate [peroxisome] | several | - | - | -
L-aspartate transport (reversible) | H+ [cytoplasm] + L-aspartate [cytoplasm] => H+ [extracellular] + L-aspartate [extracellular] | several | - | W0TDE1_KLUMD or W0T5C5_KLUMD or W0TG91_KLUMD or W0TDL3_KLUMD or W0T933_KLUMD or W0T3S0_KLUMD or W0TF03_KLUMD | -
L-aspartate transport | H+ [extracellular] + L-aspartate [extracellular] => H+ [cytoplasm] + L-aspartate [cytoplasm] | several | - | W0TDE1_KLUMD or W0T5C5_KLUMD or W0TG91_KLUMD or W0TDL3_KLUMD or W0T933_KLUMD or W0T3S0_KLUMD or W0TF03_KLUMD | -
L-glutamate transport | L-glutamate [cytoplasm] => L-glutamate [mitochondrion] | several | - | W0TFW2_KLUMD | -
L-glutamate transport | L-glutamate [cytoplasm] => L-glutamate [nucleus] | several | - | - | -
L-glutamate transport (reversible) | L-glutamate [nucleus] => L-glutamate [cytoplasm] | several | - | - | -
2-aminobutanoate:2-oxoglutarate aminotransferase | 2-oxobutanoate + L-glutamate => 2-oxoglutarate + 2-aminobutanoate | cytoplasm | 2.6.1.42 | - | -
taurine dioxygenase | 2-oxoglutarate + oxygen + taurine => aminoacetaldehyde + CO2 + H+ + succinate + sulphite | cytoplasm | 1.14.11.- | W0TCW2_KLUMD | -
succinate-fumarate transport | fumarate [mitochondrion] + succinate [cytoplasm] => fumarate [cytoplasm] + succinate [mitochondrion] | several | - | W0THF0_KLUMD | -
formate transport (reversible) | fumarate [cytoplasm] => fumarate [extracellular] | several | - | - | -
formate transport | fumarate [extracellular] => fumarate [cytoplasm] | several | - | - | -
soluble fumarate reductase (No1) | FADH2 + fumarate + 4.2215e-07 prot_W0TBT9 => FAD + succinate | cytoplasm | - | W0TBT9_KLUMD | -
succinate transport (reversible) | succinate [cytoplasm] => succinate [extracellular] | several | - | - | -
succinate transport | succinate [extracellular] => succinate [cytoplasm] | several | - | - | -
O-Succinyl-L-homoserine succinate-lyase (deaminating; 2-oxobutanoate-forming) (reversible) | 2-oxobutanoate + ammonium + H+ + succinate => H2O + O-succinyl-L-homoserine | cytoplasm | 2.5.1.48 | W0TEK2_KLUMD | -
O-Succinyl-L-homoserine succinate-lyase (deaminating; 2-oxobutanoate-forming) | H2O + O-succinyl-L-homoserine => 2-oxobutanoate + ammonium + H+ + succinate | cytoplasm | 2.5.1.48 | W0TEK2_KLUMD | -
2-oxobutanoate transporter | 2-oxobutanoate [cytoplasm] => 2-oxobutanoate [mitochondrion] | several | - | - | -
2-oxobutanoate transporter (reversible) | 2-oxobutanoate [mitochondrion] => 2-oxobutanoate [cytoplasm] | several | - | - | -
O4-succinyl-L-homoserine:hydrogen sulfide S-(3-amino-3-carboxypropyl)transferase; O-succinyl-L-homoserine succinate-lyase (adding hydrogen sulfide) (reversible) | L-homocysteine + succinate => hydrogen sulfide + O-succinyl-L-homoserine | cytoplasm | 2.5.1.-, 2.5.1.48 | W0TEK2_KLUMD | -
Hydrogen sulfide oxidation | hydrogen sulfide + 2 oxygen => H+ + sulphate | cytoplasm | - | - | -
Putative sulfate transporter YPR003C | sulphate [cytoplasm] => sulphate [endoplasmic reticulum] | several | - | W0TJF7_KLUMD | -
Putative sulfate transporter YPR003C (reversible) | sulphate [endoplasmic reticulum] => sulphate [cytoplasm] | several | - | W0TJF7_KLUMD | -
ion pseudoreaction | 3.04e-05 iron(2+) + 0.00363 potassium + 0.00397 sodium + 0.02 sulphate + 0.00129 chloride + 0.00273 Mn(2+) + 0.000748 Zn(2+) + 0.000217 Ca(2+) + 0.00124254 Mg(2+) + 0.000659 Cu2(+) => ion | cytoplasm | - | - | -
biomass pseudoreaction | 86.78 ATP + 86.78 H2O + lipid + protein + carbohydrate + RNA + DNA + cofactor + ion => 86.78 ADP + biomass + 86.78 H+ + 86.78 phosphate | cytoplasm | - | - | -
O4-succinyl-L-homoserine:hydrogen sulfide S-(3-amino-3-carboxypropyl)transferase; O-succinyl-L-homoserine succinate-lyase (adding hydrogen sulfide) | hydrogen sulfide + O-succinyl-L-homoserine => L-homocysteine + succinate | cytoplasm | 2.5.1.-, 2.5.1.48 | W0TEK2_KLUMD | -
soluble fumarate reductase (reversible) (No1) | FAD + succinate + 4.2215e-07 prot_W0TBT9 => FADH2 + fumarate | cytoplasm | - | W0TBT9_KLUMD | -
fumarate reductase (FMN) (No1) | FMNH2 + fumarate + 4.2215e-07 prot_W0TBT9 => FMN + succinate | cytoplasm | - | W0TBT9_KLUMD | -
riboflavin-5-phosphate phosphohydrolase | FMN + H2O => phosphate + riboflavin | cytoplasm | 3.1.3.2 | W0T6N5_KLUMD or Kluyveromyces_marxianus@Seq_1526 or W0T6Q2_KLUMD or Kluyveromyces_marxianus@Seq_395 | -
riboflavin transport | riboflavin [cytoplasm] => riboflavin [mitochondrion] | several | - | - | -
riboflavin kinase | ATP + riboflavin => ADP + FMN + H+ | cytoplasm | 2.7.1.26 | W0TAK5_KLUMD | -
fumarate reductase (FMN) (reversible) (No1) | FMN + succinate + 4.2215e-07 prot_W0TBT9 => FMNH2 + fumarate | cytoplasm | - | W0TBT9_KLUMD | -
ethylnitronate:oxygen 2-oxidoreductase (nitrite-forming) | FMNH2 + oxygen + Ethylnitronate => acetaldehyde + FMN + 2 H+ + H2O + Nitrite | cytoplasm | 1.13.12.16 | W0TCS7_KLUMD | -
acetaldehyde transport (reversible) | acetaldehyde [cytoplasm] => acetaldehyde [mitochondrion] | several | - | - | -
acetaldehyde transport | acetaldehyde [mitochondrion] => acetaldehyde [cytoplasm] | several | - | - | -
acetaldehyde transport (reversible) | acetaldehyde [cytoplasm] => acetaldehyde [extracellular] | several | - | - | -
acetaldehyde transport | acetaldehyde [extracellular] => acetaldehyde [cytoplasm] | several | - | - | -
FMNH2-dependent alkanesulfonate monooxygenase | FMNH2 + oxygen + 2-hydroxyethane-1-sulfonate => FMN + glycolaldehyde + H+ + H2O + sulphite | cytoplasm | 1.14.14.5 | - | -
glycoaldehyde transport | glycolaldehyde [cytoplasm] => glycolaldehyde [mitochondrion] | several | - | - | -
glycoaldehyde transport (reversible) | glycolaldehyde [mitochondrion] => glycolaldehyde [cytoplasm] | several | - | - | -
glycoaldehyde transport (reversible) | glycolaldehyde [cytoplasm] => glycolaldehyde [extracellular] | several | - | - | -
glycoaldehyde transport | glycolaldehyde [extracellular] => glycolaldehyde [cytoplasm] | several | - | - | -
sulfite transport | sulphite [cytoplasm] => sulphite [extracellular] | several | - | W0T4T7_KLUMD | -
sulphite transport | sulphite [cytoplasm] => sulphite [mitochondrion] | several | - | - | -
sulphite transport (reversible) | sulphite [mitochondrion] => sulphite [cytoplasm] | several | - | - | -
riboflavin-5-phosphate phosphohydrolase (reversible) | phosphate + riboflavin => FMN + H2O | cytoplasm | 3.1.3.2 | W0T6N5_KLUMD or Kluyveromyces_marxianus@Seq_1526 or W0T6Q2_KLUMD or Kluyveromyces_marxianus@Seq_395 | -
hydrogen sulfide transport | hydrogen sulfide [cytoplasm] => hydrogen sulfide [mitochondrion] | several | - | - | -
O3-acetyl-L-serine:hydrogen-sulfide 2-amino-2-carboxyethyltransferase; O3-acetyl-L-serine acetate-lyase (adding hydrogen sulfide) | O-acetyl-L-serine + hydrogen sulfide => acetate + L-cysteine | mitochondrion | 2.5.1.47 | W0TB76_KLUMD | -
O3-acetyl-L-serine:hydrogen-sulfide 2-amino-2-carboxyethyltransferase; O3-acetyl-L-serine acetate-lyase (adding hydrogen sulfide) (reversible) | acetate + L-cysteine => O-acetyl-L-serine + hydrogen sulfide | mitochondrion | 2.5.1.47 | W0TB76_KLUMD | -
O-acetyl-L-serine transport (reversible) | O-acetyl-L-serine [mitochondrion] => O-acetyl-L-serine [cytoplasm] | several | - | - | -
O-acetyl-L-serine transport | O-acetyl-L-serine [cytoplasm] => O-acetyl-L-serine [mitochondrion] | several | - | - | -
hydrogen sulfide transport (reversible) | hydrogen sulfide [mitochondrion] => hydrogen sulfide [cytoplasm] | several | - | - | -
L-cysteine:sulfur-acceptor sulfurtransferase | (sulfur carrier)-H + L-cysteine => L-alanine + (sulfur carrier)-SH | mitochondrion | 2.8.1.7 | W0T5Q3_KLUMD | -
L-alanine transport | L-alanine [mitochondrion] => L-alanine [cytoplasm] | several | - | - | -
L-alanine transport in via proton symport | H+ [cytoplasm] + L-alanine [cytoplasm] => H+ [vacuole] + L-alanine [vacuole] | several | - | - | -
Vacuolar aminopeptidase 1 (EC 3.4.11.22) (Aminopeptidase yscI) (Leucine aminopeptidase IV) (LAPIV) (Lysosomal aminopeptidase III) (Polypeptidase) (Vacuolar aminopeptidase I) (reversible) | L-alanine + L-glycine => H2O + Ala-Gly | vacuole | 3.4.11.22 | W0T938_KLUMD | -
Vacuolar aminopeptidase 1 (EC 3.4.11.22) (Aminopeptidase yscI) (Leucine aminopeptidase IV) (LAPIV) (Lysosomal aminopeptidase III) (Polypeptidase) (Vacuolar aminopeptidase I) | H2O + Ala-Gly => L-alanine + L-glycine | vacuole | 3.4.11.22 | W0T938_KLUMD | -
Vacuolar aminopeptidase 1 (EC 3.4.11.22) (Aminopeptidase yscI) (Leucine aminopeptidase IV) (LAPIV) (Lysosomal aminopeptidase III) (Polypeptidase) (Vacuolar aminopeptidase I) (reversible) | L-leucine + L-alanine => H2O + Ala-Leu | vacuole | 3.4.11.22 | W0T938_KLUMD | -
Vacuolar aminopeptidase 1 (EC 3.4.11.22) (Aminopeptidase yscI) (Leucine aminopeptidase IV) (LAPIV) (Lysosomal aminopeptidase III) (Polypeptidase) (Vacuolar aminopeptidase I) | H2O + Ala-Leu => L-leucine + L-alanine | vacuole | 3.4.11.22 | W0T938_KLUMD | -
L-alanine transport in via proton symport (reversible) | H+ [vacuole] + L-alanine [vacuole] => H+ [cytoplasm] + L-alanine [cytoplasm] | several | - | - | -
L-alanine transport (reversible) | H+ [cytoplasm] + L-alanine [cytoplasm] => H+ [extracellular] + L-alanine [extracellular] | several | - | W0TDE1_KLUMD or W0T5C5_KLUMD or W0TD04_KLUMD or W0T6T5_KLUMD or W0TG91_KLUMD or W0TDL3_KLUMD or W0T933_KLUMD or W0T3S0_KLUMD or W0TF03_KLUMD | -
L-alanine transport | H+ [extracellular] + L-alanine [extracellular] => H+ [cytoplasm] + L-alanine [cytoplasm] | several | - | W0TDE1_KLUMD or W0T5C5_KLUMD or W0TD04_KLUMD or W0T6T5_KLUMD or W0TG91_KLUMD or W0TDL3_KLUMD or W0T933_KLUMD or W0T3S0_KLUMD or W0TF03_KLUMD | -
4-aminobutanoate:pyruvate aminotransferase (reversible) | L-alanine + succinic semialdehyde => gamma-aminobutyrate + pyruvate | cytoplasm | 2.6.1.96 | W0T6C2_KLUMD or W0T7E3_KLUMD | -
pyruvate transport (reversible) | H+ [cytoplasm] + pyruvate [cytoplasm] => H+ [extracellular] + pyruvate [extracellular] | several | - | W0TGY6_KLUMD or W0T7C2_KLUMD | -
pyruvate transport | H+ [extracellular] + pyruvate [extracellular] => H+ [cytoplasm] + pyruvate [cytoplasm] | several | - | W0TGY6_KLUMD or W0T7C2_KLUMD | -
4-hydroxy-4-methyl-2-oxoglutarate pyruvate-lyase (pyruvate-forming) (reversible) | 2 pyruvate => 4-hydroxy-4-methyl-2-oxoglutarate | cytoplasm | 4.1.3.17, 4.1.1.3 | W0TFZ2_KLUMD | -
4-hydroxy-4-methyl-2-oxoglutarate pyruvate-lyase (pyruvate-forming) | 4-hydroxy-4-methyl-2-oxoglutarate => 2 pyruvate | cytoplasm | 4.1.3.17, 4.1.1.3 | W0TFZ2_KLUMD | -
L-Alanine:2-oxoglutarate aminotransferase (reversible) | L-glutamate + pyruvate => 2-oxoglutarate + L-alanine | cytoplasm | 2.6.1.2 | W0TAU8_KLUMD | -
2-oxoadipate and 2-oxoglutarate transport | 2-oxoadipic acid [mitochondrion] + 2-oxoglutarate [cytoplasm] => 2-oxoadipic acid [cytoplasm] + 2-oxoglutarate [mitochondrion] | several | - | W0T867_KLUMD | -
2-oxoadipate and 2-oxoglutarate transport (reversible) | 2-oxoadipic acid [cytoplasm] + 2-oxoglutarate [mitochondrion] => 2-oxoadipic acid [mitochondrion] + 2-oxoglutarate [cytoplasm] | several | - | W0T867_KLUMD | -
AKG transporter, mitochonrial | 2-oxoglutarate [cytoplasm] + citrate [mitochondrion] => 2-oxoglutarate [mitochondrion] + citrate [cytoplasm] | several | - | W0T581_KLUMD | -
oxoglutarate/malate exchange | (S)-malate [cytoplasm] + 2-oxoglutarate [mitochondrion] => (S)-malate [mitochondrion] + 2-oxoglutarate [cytoplasm] | several | - | W0T867_KLUMD | -
citrate transport | (S)-malate [mitochondrion] + citrate [cytoplasm] => (S)-malate [cytoplasm] + citrate [mitochondrion] | several | - | W0TE31_KLUMD | -
citrate/malate antiport | (S)-malate [cytoplasm] + citrate [peroxisome] => (S)-malate [peroxisome] + citrate [cytoplasm] | several | - | - | -
malate/oxaloacetate shuttle | (S)-malate [peroxisome] + oxaloacetate [cytoplasm] => (S)-malate [cytoplasm] + oxaloacetate [peroxisome] | several | - | - | -
citrate transport (reversible) | (S)-malate [cytoplasm] + citrate [mitochondrion] => (S)-malate [mitochondrion] + citrate [cytoplasm] | several | - | W0TE31_KLUMD | -
citrate transport | citrate [cytoplasm] + phosphoenolpyruvate [mitochondrion] => citrate [mitochondrion] + phosphoenolpyruvate [cytoplasm] | several | - | W0TE31_KLUMD | -
citrate transport (reversible) | citrate [mitochondrion] + phosphoenolpyruvate [cytoplasm] => citrate [cytoplasm] + phosphoenolpyruvate [mitochondrion] | several | - | W0TE31_KLUMD | -
citrate transport | citrate [cytoplasm] + isocitrate [mitochondrion] => citrate [mitochondrion] + isocitrate [cytoplasm] | several | - | W0TE31_KLUMD | -
citrate transport (reversible) | citrate [mitochondrion] + isocitrate [cytoplasm] => citrate [cytoplasm] + isocitrate [mitochondrion] | several | - | W0TE31_KLUMD | -
citrate/isocitrate antiport | citrate [cytoplasm] + isocitrate [peroxisome] => citrate [peroxisome] + isocitrate [cytoplasm] | several | - | - | -
citrate/isocitrate antiport (reversible) | citrate [peroxisome] + isocitrate [cytoplasm] => citrate [cytoplasm] + isocitrate [peroxisome] | several | - | - | -
AKG transporter, mitochonrial (reversible) | 2-oxoglutarate [mitochondrion] + citrate [cytoplasm] => 2-oxoglutarate [cytoplasm] + citrate [mitochondrion] | several | - | W0T581_KLUMD | -
2-oxoglutarate transport | 2-oxoglutarate [cytoplasm] => 2-oxoglutarate [nucleus] | several | - | - | -
2-oxoglutarate transport (reversible) | 2-oxoglutarate [nucleus] => 2-oxoglutarate [cytoplasm] | several | - | - | -
AKG transporter, peroxisome | 2-oxoglutarate [cytoplasm] => 2-oxoglutarate [peroxisome] | several | - | - | -
AKG transporter, peroxisome (reversible) | 2-oxoglutarate [peroxisome] => 2-oxoglutarate [cytoplasm] | several | - | - | -
alpha-ketoglutarate/malate transporter | (S)-malate [extracellular] + 2-oxoglutarate [cytoplasm] => (S)-malate [cytoplasm] + 2-oxoglutarate [extracellular] | several | - | - | -
alpha-ketoglutarate/malate transporter (reversible) | (S)-malate [cytoplasm] + 2-oxoglutarate [extracellular] => (S)-malate [extracellular] + 2-oxoglutarate [cytoplasm] | several | - | - | -
L-malate transport | (S)-malate [extracellular] => (S)-malate [cytoplasm] | several | - | - | -
L-malate transport (reversible) | (S)-malate [cytoplasm] => (S)-malate [extracellular] | several | - | - | -
malate/oxaloacetate shuttle (reversible) | (S)-malate [cytoplasm] + oxaloacetate [peroxisome] => (S)-malate [peroxisome] + oxaloacetate [cytoplasm] | several | - | - | -
citrate/malate antiport (reversible) | (S)-malate [peroxisome] + citrate [cytoplasm] => (S)-malate [cytoplasm] + citrate [peroxisome] | several | - | - | -
oxaloacetate transport | H+ [cytoplasm] + oxaloacetate [cytoplasm] => H+ [mitochondrion] + oxaloacetate [mitochondrion] | several | - | W0T8M5_KLUMD | -
oxaloacetate transport | oxaloacetate [cytoplasm] => oxaloacetate [extracellular] | several | - | - | -
oxaloacetate transport (reversible) | oxaloacetate [extracellular] => oxaloacetate [cytoplasm] | several | - | - | -
oxaloacetate carboxy-lyase (pyruvate-forming) | H+ + oxaloacetate => CO2 + pyruvate | cytoplasm | 4.1.3.17, 4.1.1.3 | W0TFZ2_KLUMD | -
D-serine ammonia-lyase (reversible) | ammonium + pyruvate => D-Serine | cytoplasm | 4.3.1.18 | W0T791_KLUMD | -
D-serine ammonia-lyase | D-Serine => ammonium + pyruvate | cytoplasm | 4.3.1.18 | W0T791_KLUMD | -
D-O-Phosphoserine phosphohydrolase (reversible) | phosphate + D-Serine => H2O + O-phosphonatooxy-D-serine(2-) | cytoplasm | 3.1.3.3 | - | -
D-O-Phosphoserine phosphohydrolase | H2O + O-phosphonatooxy-D-serine(2-) => phosphate + D-Serine | cytoplasm | 3.1.3.3 | - | -
D-O-Phosphoserine transport in/out via proton symport (reversible) | H+ [cytoplasm] + O-phosphonatooxy-D-serine(2-) [cytoplasm] => H+ [extracellular] + O-phosphonatooxy-D-serine(2-) [extracellular] | several | - | - | -
D-O-Phosphoserine transport in/out via proton symport | H+ [extracellular] + O-phosphonatooxy-D-serine(2-) [extracellular] => H+ [cytoplasm] + O-phosphonatooxy-D-serine(2-) [cytoplasm] | several | - | - | -
3-oxalomalate glyoxylate-lyase (oxaloacetate-forming) (reversible) | glyoxylate + oxaloacetate => 3-oxalomalate(3-) | cytoplasm | 4.1.3.13 | - | -
3-oxalomalate glyoxylate-lyase (oxaloacetate-forming) | 3-oxalomalate(3-) => glyoxylate + oxaloacetate | cytoplasm | 4.1.3.13 | - | -
glyoxylate transport | glyoxylate [cytoplasm] => glyoxylate [extracellular] | several | - | W0TI42_KLUMD | -
glyoxylate transport (reversible) | glyoxylate [extracellular] => glyoxylate [cytoplasm] | several | - | W0TI42_KLUMD | -
glyoxylate transport | glyoxylate [cytoplasm] => glyoxylate [peroxisome] | several | - | - | -
glyoxylate transport (reversible) | glyoxylate [peroxisome] => glyoxylate [cytoplasm] | several | - | - | -
malate/beta-methylmalate synthase | glyoxylate + H2O + propionyl-CoA => CoA + H+ + (2R,3S)-3-methylmalate | cytoplasm | 2.3.3.- | - | -
(2R,3S)-3-methylmalate:NAD+ oxidoreductase | NAD + (2R,3S)-3-methylmalate => 2-oxobutanoate + CO2 + NADH | cytoplasm | 1.1.1.-, 1.1.1.85 | - | -
Glycolate:NAD+ oxidoreductase (reversible) | glyoxylate + H+ + NADH => NAD + glycolate | cytoplasm | 1.1.1.26 | W0T6J7_KLUMD | -
Glycolate:NAD+ oxidoreductase | NAD + glycolate => glyoxylate + H+ + NADH | cytoplasm | 1.1.1.26 | W0T6J7_KLUMD | -
seed:rxn00681 (reversible) | glyoxylate + 3 H+ + propionyl-CoA => 2-hydroxyglutarate | cytoplasm | - | - | -
phosphoglycerate dehydrogenase | NAD + 2-hydroxyglutarate => 2-oxoglutarate + H+ + NADH | cytoplasm | 1.1.1.95 | - | -
beta-alanine:2-oxoglutarate aminotransferase | 2-oxoglutarate + beta-alanine => L-glutamate + 3-oxopropanoate | cytoplasm | 2.6.1.19, 2.6.1.55 | - | -
5-Aminopentanoate:2-oxoglutarate aminotransferase | L-glutamate + 5-oxopentanoate => 2-oxoglutarate + 5-aminopentanoate | cytoplasm | 2.6.1.48 | - | -
"N6,N6,N6-Trimethyl-L-lysine,2-oxoglutarate:oxygen oxidoreductase (3-hydroxylating)" | 2-oxoglutarate + oxygen + N(6),N(6),N(6)-trimethyl-L-lysine => CO2 + succinate + 3-hydroxy-N(6),N(6),N(6)-trimethyl-L-lysine | cytoplasm | 1.14.11.8 | W0T7T2_KLUMD | -
N6-acetyl-L-lysine:2-oxoglutarate aminotransferase | 2-oxoglutarate + N(6)-acetyl-L-lysine => L-glutamate + 6-acetamido-2-oxohexanoate | cytoplasm | 2.6.1.65 | - | -
L-glutamate transport (reversible) | H+ [cytoplasm] + L-glutamate [cytoplasm] => H+ [extracellular] + L-glutamate [extracellular] | several | - | W0TDE1_KLUMD or W0T5C5_KLUMD or W0TG91_KLUMD or W0TDL3_KLUMD or W0T933_KLUMD or W0T3S0_KLUMD or W0TF03_KLUMD | -
L-glutamate transport | H+ [extracellular] + L-glutamate [extracellular] => H+ [cytoplasm] + L-glutamate [cytoplasm] | several | - | W0TDE1_KLUMD or W0T5C5_KLUMD or W0TG91_KLUMD or W0TDL3_KLUMD or W0T933_KLUMD or W0T3S0_KLUMD or W0TF03_KLUMD | -
D-ribose 5-phosphate,D-glyceraldehyde 3-phosphate pyridoxal 5-phosphate-lyase (glutamine-hydrolyzing) (reversible) | H+ + 3 H2O + L-glutamate + phosphate + pyridoxal 5'-phosphate => glyceraldehyde 3-phosphate + L-glutamine + aldehydo-D-ribose 5-phosphate | cytoplasm | 4.3.3.6, 3.5.1.2 | W0TB33_KLUMD | -
D-ribose 5-phosphate,D-glyceraldehyde 3-phosphate pyridoxal 5-phosphate-lyase (glutamine-hydrolyzing) | glyceraldehyde 3-phosphate + L-glutamine + aldehydo-D-ribose 5-phosphate => H+ + 3 H2O + L-glutamate + phosphate + pyridoxal 5'-phosphate | cytoplasm | 4.3.3.6, 3.5.1.2 | W0TB33_KLUMD | -
D-ribulose 5-phosphate,D-glyceraldehyde 3-phosphate pyridoxal 5-phosphate-lyase (reversible) | H+ + 3 H2O + L-glutamate + phosphate + pyridoxal 5'-phosphate => D-ribulose 5-phosphate + glyceraldehyde 3-phosphate + L-glutamine | cytoplasm | 4.3.3.6, 3.5.1.2 | W0TD37_KLUMD | -
D-ribulose 5-phosphate,D-glyceraldehyde 3-phosphate pyridoxal 5-phosphate-lyase | D-ribulose 5-phosphate + glyceraldehyde 3-phosphate + L-glutamine => H+ + 3 H2O + L-glutamate + phosphate + pyridoxal 5'-phosphate | cytoplasm | 4.3.3.6, 3.5.1.2 | W0TD37_KLUMD | -
beta-alanine:2-oxoglutarate aminotransferase (reversible) | L-glutamate + 3-oxopropanoate => 2-oxoglutarate + beta-alanine | cytoplasm | 2.6.1.19, 2.6.1.55 | - | -
2-oxoglutarate transport (reversible) | 2-oxoglutarate [cytoplasm] => 2-oxoglutarate [extracellular] | several | - | - | -
2-oxoglutarate transport | 2-oxoglutarate [extracellular] => 2-oxoglutarate [cytoplasm] | several | - | - | -
Deaminated glutathione amidase (dGSH amidase) (EC 3.5.1.-) (Nitrilase homolog 1) (reversible) | 2-oxoglutarate + L-cysteinylglycine => H2O + N-(4-oxoglutarate)-L-cysteinylglycine | cytoplasm | 3.5.1.- | W0TE45_KLUMD | -
Deaminated glutathione amidase (dGSH amidase) (EC 3.5.1.-) (Nitrilase homolog 1) | H2O + N-(4-oxoglutarate)-L-cysteinylglycine => 2-oxoglutarate + L-cysteinylglycine | cytoplasm | 3.5.1.- | W0TE45_KLUMD | -
Monoamide of a dicarboxylic acid amidohydrolase (reversible) | 2-oxoglutarate + ammonium => H2O + 2-Oxoglutaramate | cytoplasm | 3.5.1.3 | W0TAW6_KLUMD or W0T4K1_KLUMD | -
Monoamide of a dicarboxylic acid amidohydrolase | H2O + 2-Oxoglutaramate => 2-oxoglutarate + ammonium | cytoplasm | 3.5.1.3 | W0TAW6_KLUMD or W0T4K1_KLUMD | -
2-aminobutanoate:2-oxoglutarate aminotransferase (reversible) | 2-oxoglutarate + 2-aminobutanoate => 2-oxobutanoate + L-glutamate | cytoplasm | 2.6.1.42 | - | -
N6-acetyl-L-lysine:2-oxoglutarate aminotransferase (reversible) | L-glutamate + 6-acetamido-2-oxohexanoate => 2-oxoglutarate + N(6)-acetyl-L-lysine | cytoplasm | 2.6.1.65 | - | -
phosphoglycerate dehydrogenase (reversible) | 2-oxoglutarate + H+ + NADH => NAD + 2-hydroxyglutarate | cytoplasm | 1.1.1.95 | - | -
seed:rxn00681 | 2-hydroxyglutarate => glyoxylate + 3 H+ + propionyl-CoA | cytoplasm | - | - | -
propionyl-CoA transport | ATP [cytoplasm] + H2O [cytoplasm] + propionyl-CoA [cytoplasm] => ADP [mitochondrion] + H+ [mitochondrion] + phosphate [mitochondrion] + propionyl-CoA [mitochondrion] | several | - | - | -
2-Hydroxyglutarate:(acceptor) 2-oxidoreductase | FAD + H+ + 2-hydroxyglutarate => 2-oxoglutarate + FADH2 | cytoplasm | 1.1.99.2 | W0TCG2_KLUMD | -
2-Hydroxyglutarate:(acceptor) 2-oxidoreductase (reversible) | 2-oxoglutarate + FADH2 => FAD + H+ + 2-hydroxyglutarate | cytoplasm | 1.1.99.2 | W0TCG2_KLUMD | -
5-Aminopentanoate:2-oxoglutarate aminotransferase (reversible) | 2-oxoglutarate + 5-aminopentanoate => L-glutamate + 5-oxopentanoate | cytoplasm | 2.6.1.48 | - | -
2-keto-4-methylthiobutyrate transamination (arm) | 4-methylthio-2-oxobutanoate + L-glutamate => pmet_r_0026 | cytoplasm | - | W0T5N8_KLUMD or W0T517_KLUMD or W0THV6_KLUMD | -
2-keto-4-methylthiobutyrate transamination (No1) | pmet_r_0026 + 2.584e-07 prot_W0T5N8 => 2-oxoglutarate + L-methionine | cytoplasm | - | W0T5N8_KLUMD | -
"glutarate, 2-oxoglutarate:oxygen oxidoreductase ((S)-2-hydroxyglutarate-forming)" (No1) | 2-oxoglutarate + oxygen + glutarate + 0.00012626 prot_W0T8N2 => CO2 + succinate + 2-hydroxyglutarate | cytoplasm | - | W0T8N2_KLUMD | -
L-methionine:thioredoxin-disulfide S-oxidoreductase | H2O + L-methionine + TRX1 disulphide => TRX1 + L-methionine (S)-S-oxide | cytoplasm | 1.8.4.11 | W0TD03_KLUMD | -
hydrogen peroxide reductase (thioredoxin) | hydrogen peroxide + TRX1 => 2 H2O + TRX1 disulphide | cytoplasm | 1.11.1.15 | W0TC44_KLUMD and W0TE88_KLUMD | -
oxidized thioredoxin transport | TRX1 disulphide [cytoplasm] => TRX1 disulphide [peroxisome] | several | - | - | -
oxidized thioredoxin transport (reversible) | TRX1 disulphide [peroxisome] => TRX1 disulphide [cytoplasm] | several | - | - | -
L-methionine:oxidized-thioredoxin S-oxidoreductase | H2O + L-methionine + TRX1 disulphide => TRX1 + L-Methionine S-oxide | cytoplasm | 1.8.4.14 | W0TAB3_KLUMD | -
ribonucleoside-triphosphate reductase (ATP) | ATP + TRX1 => dATP + H2O + TRX1 disulphide | cytoplasm | - | W0TE88_KLUMD | -
dATP deamination | dATP + H+ + H2O => ammonium + dITP | cytoplasm | - | - | -
Inosine triphosphate pyrophosphatase (ITPase) (Inosine triphosphatase) (EC 3.6.1.9) (Hydroxylaminopurine sensitivity protein 1) (Non-canonical purine NTP pyrophosphatase) (Non-standard purine NTP pyrophosphatase) (Nucleoside-triphosphate diphosphatase) (Nucleoside-triphosphate pyrophosphatase) (NTPase) (No1) | dATP + H2O + 6.1866e-07 prot_W0T6V3 => dAMP + diphosphate + H+ | cytoplasm | - | W0T6V3_KLUMD | -
DNA pseudoreaction | 0.00521317 dAMP + 0.00347545 dCMP + 0.00347545 dGMP + 0.00521317 dTMP => DNA | cytoplasm | - | - | -
deoxyadenylate kinase (No1) | ATP + dAMP + 1.1111e-05 prot_W0TDU0 => ADP + dADP | cytoplasm | - | W0TDU0_KLUMD | -
dADP transport | dADP [cytoplasm] => dADP [nucleus] | several | - | - | -
dADP transport (reversible) | dADP [nucleus] => dADP [cytoplasm] | several | - | - | -
dADP deamination | dADP + H+ + H2O => ammonium + dIDP | cytoplasm | - | - | -
deoxyadenylate kinase (reversible) (No1) | ADP + dADP + 3.5476e-07 prot_W0TDU0 => ATP + dAMP | cytoplasm | - | W0TDU0_KLUMD | -
Endopolyphosphatase (EC 3.6.1.10) (Deoxyadenosine triphosphate phosphohydrolase) (dATP phosphohydrolase) (EC 3.6.1.-) (Exopolyphosphatase) (EC 3.6.1.11) (Phosphate metabolism protein 5) (No1) | dATP + H2O + 1.8057e-09 prot_W0TEQ7 => dADP + H+ + phosphate | cytoplasm | - | W0TEQ7_KLUMD | -
TRX1 disulphide transport | TRX1 disulphide [cytoplasm] => TRX1 disulphide [nucleus] | several | - | - | -
TRX1 disulphide transport (reversible) | TRX1 disulphide [nucleus] => TRX1 disulphide [cytoplasm] | several | - | - | -
ribonucleoside-triphosphate reductase (CTP) | CTP + TRX1 => dCTP + H2O + TRX1 disulphide | cytoplasm | - | W0TE88_KLUMD | -
ribonucleoside-triphosphate reductase (GTP) | GTP + TRX1 => dGTP + H2O + TRX1 disulphide | cytoplasm | - | W0TE88_KLUMD | -
nucleoside-triphosphatase (dGTP) | dGTP + H2O => dGDP + H+ + phosphate | cytoplasm | - | - | -
dGDP transport | dGDP [cytoplasm] => dGDP [nucleus] | several | - | - | -
dGDP transport (reversible) | dGDP [nucleus] => dGDP [cytoplasm] | several | - | - | -
nucleoside-diphosphatase (dGDP) | dGDP + H2O => dGMP + H+ + phosphate | cytoplasm | - | - | -
2'-Deoxyguanosine 5'-triphosphate diphosphohydrolase (No1) | dGTP + H2O + 6.1866e-07 prot_W0T6V3 => dGMP + diphosphate + H+ | cytoplasm | - | W0T6V3_KLUMD | -
ribonucleoside-triphosphate reductase (UTP) | UTP + TRX1 => dUTP + H2O + TRX1 disulphide | cytoplasm | - | W0TE88_KLUMD | -
reduced thioredoxin transport | TRX1 [cytoplasm] => TRX1 [peroxisome] | several | - | - | -
reduced thioredoxin transport (reversible) | TRX1 [peroxisome] => TRX1 [cytoplasm] | several | - | - | -
L-methionine:thioredoxin-disulfide S-oxidoreductase (reversible) | TRX1 + L-methionine (S)-S-oxide => H2O + L-methionine + TRX1 disulphide | cytoplasm | 1.8.4.11 | W0TD03_KLUMD | -
L-methionine transport, vacuoluar | L-methionine [cytoplasm] => L-methionine [vacuole] | several | - | - | -
L-methionine transport, vacuoluar (reversible) | L-methionine [vacuole] => L-methionine [cytoplasm] | several | - | - | -
L-methionine transport (reversible) | H+ [cytoplasm] + L-methionine [cytoplasm] => H+ [extracellular] + L-methionine [extracellular] | several | - | W0T5C5_KLUMD or W0TG91_KLUMD or W0T8K7_KLUMD or W0TDL3_KLUMD or W0T933_KLUMD or W0T3S0_KLUMD or W0TF03_KLUMD or W0TGF6_KLUMD | -
L-methionine transport | H+ [extracellular] + L-methionine [extracellular] => H+ [cytoplasm] + L-methionine [cytoplasm] | several | - | W0T5C5_KLUMD or W0TG91_KLUMD or W0T8K7_KLUMD or W0TDL3_KLUMD or W0T933_KLUMD or W0T3S0_KLUMD or W0TF03_KLUMD or W0TGF6_KLUMD | -
N-Acyl-Aliphatic-L-Amino Acid Amidohydrolase (reversible) | acetate + L-methionine => H2O + N(alpha)-acetyl-L-methionine | cytoplasm | 3.5.1.14 | - | -
N-Acyl-Aliphatic-L-Amino Acid Amidohydrolase | H2O + N(alpha)-acetyl-L-methionine => acetate + L-methionine | cytoplasm | 3.5.1.14 | - | -
acetate transport | acetate [cytoplasm] => acetate [extracellular] | several | - | W0T4M1_KLUMD or W0TGX8_KLUMD or W0TGX8_KLUMD | -
acetate transport (reversible) | acetate [extracellular] => acetate [cytoplasm] | several | - | W0T4M1_KLUMD or W0TGX8_KLUMD or W0TGX8_KLUMD | -
acetate transport | acetate [cytoplasm] => acetate [nucleus] | several | - | - | -
acetate transport (reversible) | acetate [nucleus] => acetate [cytoplasm] | several | - | - | -
Carboxylic ester hydrolases | acetate + H+ + Hydroquinone => H2O + 4-hydroxyphenyl acetate | cytoplasm | 3.1.1.-, 3.1.1.2 | - | -
acetate transport | acetate [cytoplasm] => acetate [endoplasmic reticulum] | several | - | - | -
acetate transport (reversible) | acetate [endoplasmic reticulum] => acetate [cytoplasm] | several | - | - | -
N-Acetylmethionine transport via proton symport (reversible) | H+ [cytoplasm] + N(alpha)-acetyl-L-methionine [cytoplasm] => H+ [extracellular] + N(alpha)-acetyl-L-methionine [extracellular] | several | - | - | -
N-Acetylmethionine transport via proton symport | H+ [extracellular] + N(alpha)-acetyl-L-methionine [extracellular] => H+ [cytoplasm] + N(alpha)-acetyl-L-methionine [cytoplasm] | several | - | - | -
Methionine aminopeptidase 2 (MAP 2) (MetAP 2) (EC 3.4.11.18) (Peptidase M) (reversible) (arm) | L-methionine + L-alanine => pmet_r_4156_REV | vacuole | - | W0TG09_KLUMD or W0TCR7_KLUMD | -
Methionine aminopeptidase 2 (MAP 2) (MetAP 2) (EC 3.4.11.18) (Peptidase M) (reversible) (No1) | 1.177e-05 prot_W0TG09 [cytoplasm] + pmet_r_4156_REV [vacuole] => H2O [vacuole] + Met-Ala [vacuole] | several | - | W0TG09_KLUMD | -
Met-Ala transport via proton symport (cytosol to vacuole) (reversible) | H+ [vacuole] + Met-Ala [vacuole] => H+ [cytoplasm] + Met-Ala [cytoplasm] | several | - | - | -
Met-Ala transport via proton symport (cytosol to vacuole) | H+ [cytoplasm] + Met-Ala [cytoplasm] => H+ [vacuole] + Met-Ala [vacuole] | several | - | - | -
Methionine aminopeptidase 2 (MAP 2) (MetAP 2) (EC 3.4.11.18) (Peptidase M) (arm) | H2O + Met-Ala => pmet_r_4156 | vacuole | - | W0TG09_KLUMD or W0TCR7_KLUMD | -
Methionine aminopeptidase 2 (MAP 2) (MetAP 2) (EC 3.4.11.18) (Peptidase M) (No1) | pmet_r_4156 [vacuole] + 1.177e-05 prot_W0TG09 [cytoplasm] => L-methionine [vacuole] + L-alanine [vacuole] | several | - | W0TG09_KLUMD | -
Methionine aminopeptidase 2 (MAP 2) (MetAP 2) (EC 3.4.11.18) (Peptidase M) (No2) | pmet_r_4156 [vacuole] + 1.177e-05 prot_W0TCR7 [cytoplasm] => L-methionine [vacuole] + L-alanine [vacuole] | several | - | W0TCR7_KLUMD | -
Met-Ala transport via proton symport (extracellular to cytosol) (reversible) | H+ [cytoplasm] + Met-Ala [cytoplasm] => H+ [extracellular] + Met-Ala [extracellular] | several | - | W0TEB3_KLUMD or W0TJ94_KLUMD or W0T3S9_KLUMD | -